One subsystem of EMBL GEMs Methyloceanibacter methanicus R 67174, a genome-scale metabolic model of Methyloceanibacter methanicus R 67174: 5 reactions and 3 genes.
The model file names no subsystems; reactions are grouped by the subsystem or pathway that their identifiers have in BiGG, VMH, KEGG or MetaCyc, so a group may be only a fragment of its pathway.

1. Fatty acid  CoA ligase  hexadecanoate, EC 6.2.1.3
   ATP + Coenzyme A + Hexadecanoate (n-C16:0) -> AMP + Palmitoyl-CoA (n-C16:0CoA) + Diphosphate  (cytosol)
   Genes: WP_069437099.1 or WP_069437574.1 or WP_083240264.1

2. Fatty acid  CoA ligase  hexadecenoate
   ATP + Coenzyme A + Hexadecenoate (n-C16:1) -> AMP + Hexadecenoyl-CoA (n-C16:1CoA) + Diphosphate  (cytosol)
   Genes: WP_069437099.1 or WP_069437574.1 or WP_083240264.1

3. Fatty acid  CoA ligase  octadecanoate, EC 6.2.1.3
   ATP + Coenzyme A + Octadecanoate (n-C18:0) -> AMP + Diphosphate + Stearoyl-CoA (n-C18:0CoA)  (cytosol)
   Genes: WP_083240264.1

4. Fatty acid  CoA ligase  octadecenoate
   ATP + Coenzyme A + Octadecenoate (n-C18:1) -> AMP + Octadecenoyl-CoA (n-C18:1CoA) + Diphosphate  (cytosol)
   Genes: WP_069437099.1 or WP_069437574.1 or WP_083240264.1

5. Fatty-acid--CoA ligase (octanoate), EC 6.2.1.3
   ATP + Coenzyme A + Octanoate (n-C8:0) -> AMP + Octanoyl-CoA (n-C8:0CoA) + Diphosphate  (cytosol)
   Genes: WP_083240264.1

Genes: WP_069437099.1, WP_069437574.1, WP_083240264.1

Subsystem: Fatty acid activation